Organism: Panicum hallii
Source: MapMan bin assignment (PLAZA 5.0)

Genes assigned to this bin (1):
- Pahal.2G492300

MapMan bin: RNA processing > messenger ribonucleoparticle (mRNP) export > mRNP remodeling > regulatory factor (LNO1)
Identifier: 16.10.3.3
Parent bin: RNA processing > messenger ribonucleoparticle (mRNP) export > mRNP remodeling
